Type VIII secretion system in Mesoflavibacter profundi YC1039

Genome GCF_014764305.1 (Bacteroidota); 3 of 4 orthologous groups present.

- CsgA, Curli fimbriae curlin subunit, CsgA/CsgB family (COG6058): IFB02_RS09210 (WP_106687088.1, 500 aa)
- CsgE, Type VIII secretion (curli biogenesis) periplasmic component CsgE (COG6060): IFB02_RS09220 (WP_106687090.1, 269 aa)
- CsgF, Type VIII secretion (curli biogenesis) assembly factor CsgF (COG6061): IFB02_RS09225 (WP_106687091.1, 134 aa)
Not found in this genome: CsgC (COG6059)
